One subsystem of ecModel_batch_improved (Yeast-Species-GEMs, ec_Lachancea_fermentati_GEM), a genome-scale metabolic model of Lachancea fermentati: 36 reactions and 16 genes.

- H+ + methylglyoxal + NADPH → (S)-lactaldehyde + NADP(+) in the cytoplasm. L-lactaldehyde:NADP+ 1-oxidoreductase (EC 1.1.1.-, 1.1.1.21, 1.1.1.265, 1.1.1.283), encoded by A0A1G4MER4_LACFM or A0A1G4M8Z4_LACFM or A0A1G4MAI8_LACFM or A0A1G4M8D4_LACFM or A0A1G4MIF6_LACFM or A0A1G4MI98_LACFM.
- ATP + 1-phosphatidyl-1D-myo-inositol (1-16:0, 2-16:1) → H+ + ADP + 1-phosphatidyl-1D-myo-inositol 4-phosphate (1-16:0, 2-16:1) in the cell envelope. phosphatidylinositol 4-kinase (1-16:0, 2-16:1), cell envelope (EC 2.7.1.67), encoded by A0A1G4MAF9_LACFM or A0A1G4MAR7_LACFM.
- ATP + 1-phosphatidyl-1D-myo-inositol 4-phosphate (1-16:0, 2-16:1) → H+ + ADP + 1-phosphatidyl-1D-myo-inositol 4,5-bisphosphate (1-16:0, 2-16:1) in the cell envelope. PI 4-P 5-kinase (1-16:0, 2-16:1), cell envelope (EC 2.7.1.68), encoded by A0A1G4MJP6_LACFM.
- ATP + 1-phosphatidyl-1D-myo-inositol (1-16:1, 2-16:1) → H+ + ADP + 1-phosphatidyl-1D-myo-inositol 4-phosphate (1-16:1, 2-16:1) in the cell envelope. phosphatidylinositol 4-kinase (1-16:1, 2-16:1), cell envelope (EC 2.7.1.67), encoded by A0A1G4MAF9_LACFM or A0A1G4MAR7_LACFM.
- ATP + 1-phosphatidyl-1D-myo-inositol 4-phosphate (1-16:1, 2-16:1) → H+ + ADP + 1-phosphatidyl-1D-myo-inositol 4,5-bisphosphate (1-16:1, 2-16:1) in the cell envelope. PI 4-P 5-kinase (1-16:1, 2-16:1), cell envelope (EC 2.7.1.68), encoded by A0A1G4MJP6_LACFM.
- ATP + 1-phosphatidyl-1D-myo-inositol (1-18:0, 2-16:1) → H+ + ADP + 1-phosphatidyl-1D-myo-inositol 4-phosphate (1-18:0, 2-16:1) in the cell envelope. phosphatidylinositol 4-kinase (1-18:0, 2-16:1), cell envelope (EC 2.7.1.67), encoded by A0A1G4MAF9_LACFM or A0A1G4MAR7_LACFM.
- ATP + 1-phosphatidyl-1D-myo-inositol 4-phosphate (1-18:0, 2-16:1) → H+ + ADP + 1-phosphatidyl-1D-myo-inositol 4,5-bisphosphate (1-18:0, 2-16:1) in the cell envelope. PI 4-P 5-kinase (1-18:0, 2-16:1), cell envelope (EC 2.7.1.68), encoded by A0A1G4MJP6_LACFM.
- ATP + 1-phosphatidyl-1D-myo-inositol (1-18:1, 2-16:1) → H+ + ADP + 1-phosphatidyl-1D-myo-inositol 4-phosphate (1-18:1, 2-16:1) in the cell envelope. phosphatidylinositol 4-kinase (1-18:1, 2-16:1), cell envelope (EC 2.7.1.67), encoded by A0A1G4MAF9_LACFM or A0A1G4MAR7_LACFM.
- ATP + 1-phosphatidyl-1D-myo-inositol 4-phosphate (1-18:1, 2-16:1) → H+ + ADP + 1-phosphatidyl-1D-myo-inositol 4,5-bisphosphate (1-18:1, 2-16:1) in the cell envelope. PI 4-P 5-kinase (1-18:1, 2-16:1), cell envelope (EC 2.7.1.68), encoded by A0A1G4MJP6_LACFM.
- ATP + 1-phosphatidyl-1D-myo-inositol (1-16:0, 2-18:1) → H+ + ADP + 1-phosphatidyl-1D-myo-inositol 4-phosphate (1-16:0, 2-18:1) in the cell envelope. phosphatidylinositol 4-kinase (1-16:0, 2-18:1), cell envelope (EC 2.7.1.67), encoded by A0A1G4MAF9_LACFM or A0A1G4MAR7_LACFM.
- ATP + 1-phosphatidyl-1D-myo-inositol 4-phosphate (1-16:0, 2-18:1) → H+ + ADP + 1-phosphatidyl-1D-myo-inositol 4,5-bisphosphate (1-16:0, 2-18:1) in the cell envelope. PI 4-P 5-kinase (1-16:0, 2-18:1), cell envelope (EC 2.7.1.68), encoded by A0A1G4MJP6_LACFM.
- ATP + 1-phosphatidyl-1D-myo-inositol (1-16:1, 2-18:1) → H+ + ADP + 1-phosphatidyl-1D-myo-inositol 4-phosphate (1-16:1, 2-18:1) in the cell envelope. phosphatidylinositol 4-kinase (1-16:1, 2-18:1), cell envelope (EC 2.7.1.67), encoded by A0A1G4MAF9_LACFM or A0A1G4MAR7_LACFM.
- ATP + 1-phosphatidyl-1D-myo-inositol 4-phosphate (1-16:1, 2-18:1) → H+ + ADP + 1-phosphatidyl-1D-myo-inositol 4,5-bisphosphate (1-16:1, 2-18:1) in the cell envelope. PI 4-P 5-kinase (1-16:1, 2-18:1), cell envelope (EC 2.7.1.68), encoded by A0A1G4MJP6_LACFM.
- ATP + 1-phosphatidyl-1D-myo-inositol (1-18:0, 2-18:1) → H+ + ADP + 1-phosphatidyl-1D-myo-inositol 4-phosphate (1-18:0, 2-18:1) in the cell envelope. phosphatidylinositol 4-kinase (1-18:0, 2-18:1), cell envelope (EC 2.7.1.67), encoded by A0A1G4MAF9_LACFM or A0A1G4MAR7_LACFM.
- ATP + 1-phosphatidyl-1D-myo-inositol 4-phosphate (1-18:0, 2-18:1) → H+ + ADP + 1-phosphatidyl-1D-myo-inositol 4,5-bisphosphate (1-18:0, 2-18:1) in the cell envelope. PI 4-P 5-kinase (1-18:0, 2-18:1), cell envelope (EC 2.7.1.68), encoded by A0A1G4MJP6_LACFM.
- ATP + 1-phosphatidyl-1D-myo-inositol (1-18:1, 2-18:1) → H+ + ADP + 1-phosphatidyl-1D-myo-inositol 4-phosphate (1-18:1, 2-18:1) in the cell envelope. phosphatidylinositol 4-kinase (1-18:1, 2-18:1), cell envelope (EC 2.7.1.67), encoded by A0A1G4MAF9_LACFM or A0A1G4MAR7_LACFM.
- ATP + 1-phosphatidyl-1D-myo-inositol 4-phosphate (1-18:1, 2-18:1) → H+ + ADP + 1-phosphatidyl-1D-myo-inositol 4,5-bisphosphate (1-18:1, 2-18:1) in the cell envelope. PI 4-P 5-kinase (1-18:1, 2-18:1), cell envelope (EC 2.7.1.68), encoded by A0A1G4MJP6_LACFM.
- ATP + 1-phosphatidyl-1D-myo-inositol 4-phosphate (1-16:0, 2-16:1) → ADP + H+ + 1-phosphatidyl-1D-myo-inositol 4,5-bisphosphate (1-16:0, 2-16:1) in the nucleus. PI 4-P 5-kinase (1-16:0, 2-16:1), nucleus (EC 2.7.1.68), encoded by A0A1G4MJP6_LACFM.
- ATP + 1-phosphatidyl-1D-myo-inositol 4-phosphate (1-16:1, 2-16:1) → ADP + H+ + 1-phosphatidyl-1D-myo-inositol 4,5-bisphosphate (1-16:1, 2-16:1) in the nucleus. PI 4-P 5-kinase (1-16:1, 2-16:1), nucleus (EC 2.7.1.68), encoded by A0A1G4MJP6_LACFM.
- ATP + 1-phosphatidyl-1D-myo-inositol 4-phosphate (1-18:0, 2-16:1) → ADP + H+ + 1-phosphatidyl-1D-myo-inositol 4,5-bisphosphate (1-18:0, 2-16:1) in the nucleus. PI 4-P 5-kinase (1-18:0, 2-16:1), nucleus (EC 2.7.1.68), encoded by A0A1G4MJP6_LACFM.
- ATP + 1-phosphatidyl-1D-myo-inositol 4-phosphate (1-18:1, 2-16:1) → ADP + H+ + 1-phosphatidyl-1D-myo-inositol 4,5-bisphosphate (1-18:1, 2-16:1) in the nucleus. PI 4-P 5-kinase (1-18:1, 2-16:1), nucleus (EC 2.7.1.68), encoded by A0A1G4MJP6_LACFM.
- ATP + 1-phosphatidyl-1D-myo-inositol 4-phosphate (1-16:0, 2-18:1) → ADP + H+ + 1-phosphatidyl-1D-myo-inositol 4,5-bisphosphate (1-16:0, 2-18:1) in the nucleus. PI 4-P 5-kinase (1-16:0, 2-18:1), nucleus (EC 2.7.1.68), encoded by A0A1G4MJP6_LACFM.
- ATP + 1-phosphatidyl-1D-myo-inositol 4-phosphate (1-16:1, 2-18:1) → ADP + H+ + 1-phosphatidyl-1D-myo-inositol 4,5-bisphosphate (1-16:1, 2-18:1) in the nucleus. PI 4-P 5-kinase (1-16:1, 2-18:1), nucleus (EC 2.7.1.68), encoded by A0A1G4MJP6_LACFM.
- ATP + 1-phosphatidyl-1D-myo-inositol 4-phosphate (1-18:0, 2-18:1) → ADP + H+ + 1-phosphatidyl-1D-myo-inositol 4,5-bisphosphate (1-18:0, 2-18:1) in the nucleus. PI 4-P 5-kinase (1-18:0, 2-18:1), nucleus (EC 2.7.1.68), encoded by A0A1G4MJP6_LACFM.
- ATP + 1-phosphatidyl-1D-myo-inositol 4-phosphate (1-18:1, 2-18:1) → ADP + H+ + 1-phosphatidyl-1D-myo-inositol 4,5-bisphosphate (1-18:1, 2-18:1) in the nucleus. PI 4-P 5-kinase (1-18:1, 2-18:1), nucleus (EC 2.7.1.68), encoded by A0A1G4MJP6_LACFM.
- UDP-D-glucose → pmet_r_0005 in the cytoplasm. 1,3-beta-glucan synthase (arm), encoded by (A0A1G4M869_LACFM and A0A1G4MHC4_LACFM) or (A0A1G4MEE1_LACFM and A0A1G4MHC4_LACFM) or A0A1G4M869_LACFM or A0A1G4MEE1_LACFM.
- pmet_r_0005 [cytoplasm] + 2.0129e-05 prot_A0A1G4M869 [cytoplasm] + 2.0129e-05 prot_A0A1G4MHC4 [cytoplasm] → (1->3)-beta-D-glucan [cell envelope] + H+ [cytoplasm] + UDP [cytoplasm]. 1,3-beta-glucan synthase (No1), encoded by A0A1G4M869_LACFM and A0A1G4MHC4_LACFM.
- pmet_r_0005 [cytoplasm] + 5.848e-07 prot_A0A1G4MHC4 [cytoplasm] + 5.848e-07 prot_A0A1G4MEE1 [cytoplasm] → (1->3)-beta-D-glucan [cell envelope] + H+ [cytoplasm] + UDP [cytoplasm]. 1,3-beta-glucan synthase (No2), encoded by A0A1G4MEE1_LACFM and A0A1G4MHC4_LACFM.
- pmet_r_0005 [cytoplasm] + 5.848e-07 prot_A0A1G4M869 [cytoplasm] → (1->3)-beta-D-glucan [cell envelope] + H+ [cytoplasm] + UDP [cytoplasm]. 1,3-beta-glucan synthase (No3), encoded by A0A1G4M869_LACFM.
- pmet_r_0005 [cytoplasm] + 5.848e-07 prot_A0A1G4MEE1 [cytoplasm] → (1->3)-beta-D-glucan [cell envelope] + H+ [cytoplasm] + UDP [cytoplasm]. 1,3-beta-glucan synthase (No4), encoded by A0A1G4MEE1_LACFM.
- 2 hydrogen peroxide + 2.2222e-09 prot_A0A1G4M6N1 → 2 H2O + oxygen in the cytoplasm. catalase (No1), encoded by A0A1G4M6N1_LACFM.
- 2 hydrogen peroxide → pmet_r_0256 in the peroxisome. catalase (arm), encoded by A0A1G4MGH2_LACFM or A0A1G4MI45_LACFM.
- pmet_r_0256 [peroxisome] + 2.2222e-09 prot_A0A1G4MGH2 [cytoplasm] → 2 H2O [peroxisome] + oxygen [peroxisome]. catalase (No1), encoded by A0A1G4MGH2_LACFM.
- pmet_r_0256 [peroxisome] + 2.2222e-09 prot_A0A1G4MI45 [cytoplasm] → 2 H2O [peroxisome] + oxygen [peroxisome]. catalase (No2), encoded by A0A1G4MI45_LACFM.
- dihydroxyacetone phosphate + H+ + NADH + 7.1225e-07 prot_A0A1G4MHJ2 → glycerol 3-phosphate + NAD in the cytoplasm. glycerol-3-phosphate dehydrogenase (NAD) (No1), encoded by A0A1G4MHJ2_LACFM.
- dihydroxyacetone phosphate [mitochondrion] + H+ [mitochondrion] + NADH [mitochondrion] + 7.1225e-07 prot_A0A1G4MHJ2 [cytoplasm] → glycerol 3-phosphate [mitochondrion] + NAD [mitochondrion]. glycerol-3-phosphate dehydrogenase (NAD) (No1), encoded by A0A1G4MHJ2_LACFM.

Subsystem: MAPK signaling pathway - yeast